Reactions with no subsystem in Persicobacter sp. JZB09 (part 2 of 2)
Subsystem of KBase model GCF_001308105.1, a genome-scale metabolic model of Persicobacter sp. JZB09. It holds 213 reactions and 212 genes.

reaction | equation | compartment | EC | gene rule | PMID
rxn13783_c0: DNA replication | → DNA replication | cytosol | - | AO081_RS00005 and AO081_RS03140 and AO081_RS22145 and AO081_RS21895 and AO081_RS07510 and AO081_RS08430 and AO081_RS15490 and AO081_RS03560 and AO081_RS13025 and AO081_RS11230 and AO081_RS08310 and AO081_RS18150 and AO081_RS04565 and AO081_RS01130 and AO081_RS14255 and AO081_RS08305 and AO081_RS10145 and AO081_RS22770 and AO081_RS11920 and AO081_RS13780 and AO081_RS11945 and AO081_RS14735 and AO081_RS15985 and AO081_RS27395 | -
rxn12637_c0: aminopeptidase | H2O + gly-asp-L ⇌ Glycine + L-Aspartate | cytosol | 3.4.13.18 | (AO081_RS00670 and AO081_RS27990) or (AO081_RS30760 and AO081_RS31555) or (AO081_RS11485 and AO081_RS09480) or AO081_RS08660 or AO081_RS13470 or AO081_RS13470 | -
rxn12846_c0: Gly-Phe aminopeptidase | H2O + Gly-Phe ⇌ Glycine + L-Phenylalanine | cytosol | 3.4.11.2 | (AO081_RS00670 and AO081_RS27990) or (AO081_RS31555 and AO081_RS30760) or (AO081_RS09480 and AO081_RS11485) or AO081_RS08660 or AO081_RS13470 or AO081_RS13470 | -
rxn12641_c0: aminopeptidase | H2O + L-alanylglycine ⇌ Glycine + L-Alanine | cytosol | 3.4.13.18 | (AO081_RS00670 and AO081_RS27990) or (AO081_RS30760 and AO081_RS31555) or (AO081_RS11485 and AO081_RS09480) or AO081_RS08660 or AO081_RS13470 or AO081_RS13470 | -
rxn12847_c0: Gly-Try aminopeptidase | H2O + Gly-Tyr ⇌ Glycine + L-Tyrosine | cytosol | 3.4.11.2 | (AO081_RS00670 and AO081_RS27990) or (AO081_RS30760 and AO081_RS31555) or (AO081_RS11485 and AO081_RS09480) or AO081_RS08660 or AO081_RS13470 or AO081_RS13470 | -
rxn12646_c0: aminopeptidase | H2O + Gly-Gln ⇌ Glycine + L-Glutamine | cytosol | 3.4.13.18 | (AO081_RS00670 and AO081_RS27990) or (AO081_RS31555 and AO081_RS30760) or (AO081_RS09480 and AO081_RS11485) or AO081_RS08660 or AO081_RS13470 or AO081_RS13470 | -
rxn12844_c0: Gly-Cys aminopeptidase | H2O + Gly-Cys ⇌ Glycine + L-Cysteine | cytosol | 3.4.11.2 | (AO081_RS00670 and AO081_RS27990) or (AO081_RS30760 and AO081_RS31555) or (AO081_RS09480 and AO081_RS11485) or AO081_RS08660 or AO081_RS13470 or AO081_RS13470 | -
rxn12634_c0: methionyl aminopeptidase | H2O + gly-glu-L ⇌ L-Glutamate + Glycine | cytosol | - | (AO081_RS00670 and AO081_RS27990) or (AO081_RS31555 and AO081_RS30760) or (AO081_RS11485 and AO081_RS09480) or AO081_RS08660 or AO081_RS13470 or AO081_RS13470 | -
rxn01210_c0: 10-Formyltetrahydrofolate:L-glutamate ligase (ADP-forming) | ATP + L-Glutamate + 10-Formyltetrahydrofolate → ADP + Phosphate + H+ + 10-Formyl-THF-L-glutamate | cytosol | 6.3.2.12, 6.3.2.17 | AO081_RS10815 | -
rxn12640_c0: methionyl aminopeptidase | H2O + ala-L-glu-L ⇌ L-Glutamate + L-Alanine | cytosol | - | (AO081_RS00670 and AO081_RS27990) or (AO081_RS31555 and AO081_RS30760) or (AO081_RS09480 and AO081_RS11485) or AO081_RS08660 or AO081_RS13470 or AO081_RS13470 | -
rxn02339_c0: 4-Hydroxy-L-glutamate:2-oxoglutarate aminotransferase | 2-Oxoglutarate + 4-Hydroxy-L-glutamate ⇌ L-Glutamate + 4-Hydroxy-2-oxoglutarate | cytosol | 2.6.1.23 | AO081_RS24285 and AO081_RS11600 and AO081_RS14680 and AO081_RS04445 | -
rxn02792_c0: gamma-glutamyltranspeptidase family protein | L-Glutamate + H+ + L-3-Cyanoalanine → H2O + CO2 + gamma-Glutamyl-3-aminopropiononitrile | cytosol | 2.3.2.2 | AO081_RS16670 | -
rxn12644_c0: methionyl aminopeptidase | H2O + ala-L-Thr-L ⇌ L-Alanine + L-Threonine | cytosol | - | (AO081_RS00670 and AO081_RS27990) or (AO081_RS30760 and AO081_RS31555) or (AO081_RS09480 and AO081_RS11485) or AO081_RS08660 or AO081_RS13470 or AO081_RS13470 | -
rxn12639_c0: aminopeptidase | H2O + Ala-Gln ⇌ L-Alanine + L-Glutamine | cytosol | 3.4.13.18 | (AO081_RS00670 and AO081_RS27990) or (AO081_RS30760 and AO081_RS31555) or (AO081_RS11485 and AO081_RS09480) or AO081_RS08660 or AO081_RS13470 or AO081_RS13470 | -
rxn12633_c0: aminopeptidase | H2O + ala-L-asp-L ⇌ L-Alanine + L-Aspartate | cytosol | 3.4.13.18 | (AO081_RS00670 and AO081_RS27990) or (AO081_RS30760 and AO081_RS31555) or (AO081_RS09480 and AO081_RS11485) or AO081_RS08660 or AO081_RS13470 or AO081_RS13470 | -
rxn12642_c0: aminopeptidase | H2O + Ala-His ⇌ L-Alanine + L-Histidine | cytosol | 3.4.13.18 | (AO081_RS00670 and AO081_RS27990) or (AO081_RS30760 and AO081_RS31555) or (AO081_RS09480 and AO081_RS11485) or AO081_RS08660 or AO081_RS13470 or AO081_RS13470 | -
rxn12636_c0: methionyl aminopeptidase | H2O + H+ + met-L-ala-L ⇌ L-Alanine + L-Methionine | cytosol | - | (AO081_RS00670 and AO081_RS27990) or (AO081_RS31555 and AO081_RS30760) or (AO081_RS11485 and AO081_RS09480) or AO081_RS08660 or AO081_RS13470 or AO081_RS13470 | -
rxn12635_c0: aminopeptidase | H2O + Gly-Met ⇌ Glycine + L-Methionine | cytosol | 3.4.13.18 | (AO081_RS00670 and AO081_RS27990) or (AO081_RS31555 and AO081_RS30760) or (AO081_RS11485 and AO081_RS09480) or AO081_RS08660 or AO081_RS13470 or AO081_RS13470 | -
rxn12845_c0: Gly-Leu aminopeptidase | H2O + Gly-Leu ⇌ Glycine + L-Leucine | cytosol | 3.4.11.2 | (AO081_RS00670 and AO081_RS27990) or (AO081_RS30760 and AO081_RS31555) or (AO081_RS09480 and AO081_RS11485) or AO081_RS08660 or AO081_RS13470 or AO081_RS13470 | -
rxn12645_c0: methionyl aminopeptidase | H2O + gly-asn-L ⇌ Glycine + L-Asparagine | cytosol | - | (AO081_RS00670 and AO081_RS27990) or (AO081_RS31555 and AO081_RS30760) or (AO081_RS09480 and AO081_RS11485) or AO081_RS08660 or AO081_RS13470 or AO081_RS13470 | -
rxn04989_c0: L-phenylalanine,tetrahydrobiopterin:oxygen oxidoreductase(4-hydroxylating) | O2 + L-Phenylalanine + Tetrahydrobiopterin → L-Tyrosine + 4a-Hydroxytetrahydrobiopterin | cytosol | 1.14.16.1 | AO081_RS09080 | -
rxn03236_c0: 4a-hydroxytetrahydrobiopterin hydro-lyase | 4a-Hydroxytetrahydrobiopterin ⇌ H2O + Dihydrobiopterin | cytosol | 4.2.1.96 | AO081_RS02980 | -
rxn10304_c0: isopentadecanoyl-lipoteichoic acid synthesis (n=24), linked, glucose substituted | 24 UDP-glucose + Isopentadecanoyllipoteichoic acid (n=24), linked, unsubstituted ⇌ 24 UDP + Isopentadecanoyllipoteichoic acid (n=24), linked, glucose substituted | cytosol | 2.4.1.52 | AO081_RS02440 | -
rxn10060_c0: NAD kinase (dTTP) | NAD + TTP ⇌ NADP + H+ + dTDP | cytosol | 2.7.1.23 | AO081_RS04160 | -
rxn10307_c0: palmitoyl-lipoteichoic acid synthesis (n=24), linked, N-acetylglucosamine substituted | 24 UDP-N-acetylglucosamine + Palmitoyllipoteichoic acid (n=24), linked, unsubstituted ⇌ 24 UDP + Palmitoyllipoteichoic acid (n=24), linked, N-acetyl-D-glucosamine | cytosol | 2.7.8.- | AO081_RS13840 and AO081_RS12645 | -
rxn12638_c0: methionyl aminopeptidase | H2O + gly-pro-L → Glycine + L-Proline | cytosol | - | (AO081_RS00670 and AO081_RS27990) or (AO081_RS30760 and AO081_RS31555) or (AO081_RS09480 and AO081_RS11485) or AO081_RS08660 or AO081_RS13470 or AO081_RS13470 | -
rxn02268_c0: (S)-2-methylbutanoyl-CoA:oxygen 2,3-oxidoreductase | O2 + 2 2-Methylbutyryl-CoA → 2 H2O + 2 Tiglyl-CoA | cytosol | 1.3.99.2 | AO081_RS03060 or (AO081_RS05820 and AO081_RS00145) | -
rxn05248_c0: FACOAL150(anteiso) | ATP + CoA + fa4 → PPi + AMP + fa4coa | cytosol | 6.2.1.3 | AO081_RS06420 and AO081_RS15290 and AO081_RS06905 and AO081_RS10535 and AO081_RS10420 and AO081_RS16555 and AO081_RS03750 | -
rxn10314_c0: anteisopentadecanoyl-lipoteichoic acid synthesis (n=24), linked, N-acetylglucosamine substituted | 24 UDP-N-acetylglucosamine + Anteisopentadecanoyllipoteichoic acid (n=24), linked, unsubstituted ⇌ 24 UDP + Anteisopentadecanoyllipoteichoic acid (n=24), linked, N-acetyl-D-glucosamine | cytosol | 2.7.8.- | AO081_RS13840 and AO081_RS12645 | -
rxn05229_c0: NCAIR synthetase and NCAIR mutase | ATP + H2CO3 + AIR → ADP + Phosphate + H+ + 5'-Phosphoribosyl-4-carboxy-5-aminoimidazole | cytosol | - | AO081_RS02325 and AO081_RS02320 | -
rxn05450_c0: 14-methyl-trans-pentadec-2-enoyl-ACP:NAD+ oxidoreductase (A-specific) | NADH + H+ + 14-methyl-trans-pentadec-2-enoyl-ACP → NAD + 14-methyl-pentadecanoyl-ACP | cytosol | 1.3.1.0 | AO081_RS04595 | -
rxn09997_c0: 4-amino-5-hydroxymethyl-2-methylpyrimidine synthetase | H2O + AIR ⇌ 0.5 O2 + Phosphate + H+ + Glycolaldehyde + Toxopyrimidine | cytosol | - | AO081_RS11865 | -
rxn06673_c0: Acetyl-CoA:carbon-dioxide ligase (ADP-forming) | Acetyl-CoA + Carboxybiotin-carboxyl-carrier protein → Malonyl-CoA + Holo-[carboxylase] | cytosol | 6.4.1.2 | AO081_RS01440 and AO081_RS08615 | -
rxn05448_c0: 10-methyl-trans-undec-2-enoyl-ACP:NAD+ oxidoreductase (A-specific) | NADH + H+ + 10-methyl-trans-undec-2-enoyl-ACP → NAD + 10-methyl-undecanoyl-ACP | cytosol | 1.3.1.0 | AO081_RS04595 | -
rxn05425_c0: 10-methyl-undecanoyl-ACP:malonyl-[acyl-carrier-protein] C-acyltransferase (decarboxylating) | Malonyl-acyl-carrierprotein- + 10-methyl-undecanoyl-ACP → CO2 + ACP + 12-methyl-3-oxo-tridecanoyl-ACP | cytosol | 2.3.1.0 | AO081_RS07595 and AO081_RS14040 and AO081_RS10260 and AO081_RS13775 and AO081_RS07005 and AO081_RS07020 | -
rxn05426_c0: 12-methyl-3-oxo-tridecanoyl-ACP:NADP+ oxidoreductase | NADPH + H+ + 12-methyl-3-oxo-tridecanoyl-ACP ⇌ NADP + 12-methyl-3-hydroxy-tridecanoyl-ACP | cytosol | 1.1.1.0 | AO081_RS00885 and AO081_RS18530 and AO081_RS07025 and AO081_RS06965 and AO081_RS06025 and AO081_RS07010 | -
rxn05446_c0: 6-methyl-trans-hept-2-enoyl-ACP:NAD+ oxidoreductase (A-specific) | NADH + H+ + 6-methyl-trans-hept-2-enoyl-ACP → NAD + 6-methyl-heptanoyl-ACP | cytosol | 1.3.1.0 | AO081_RS04595 | -
rxn05417_c0: 6-methyl-heptanoyl-ACP:malonyl-[acyl-carrier-protein] C-acyltransferase (decarboxylating) | Malonyl-acyl-carrierprotein- + 6-methyl-heptanoyl-ACP → CO2 + ACP + 8-methyl-3-oxo-nonanoyl-ACP | cytosol | 2.3.1.0 | AO081_RS07595 and AO081_RS14040 and AO081_RS10260 and AO081_RS13775 and AO081_RS07005 and AO081_RS07020 | -
rxn05418_c0: 8-methyl-3-oxo-nonanoyl-ACP:NADP+ oxidoreductase | NADPH + H+ + 8-methyl-3-oxo-nonanoyl-ACP ⇌ NADP + 8-methyl-3-hydroxy-nonanoyl-ACP | cytosol | 1.1.1.0 | AO081_RS00885 and AO081_RS07025 and AO081_RS18530 and AO081_RS06965 and AO081_RS06025 and AO081_RS07010 | -
rxn09562_c0: guanylate kinase (GMP:dATP) | H+ + dATP + GMP ⇌ GDP + dADP | cytosol | - | AO081_RS04330 | -
rxn13784_c0: RNA transcription | → RNA transcription | cytosol | - | AO081_RS00815 and AO081_RS01455 and AO081_RS04270 and AO081_RS02575 and AO081_RS10115 and AO081_RS08170 and AO081_RS00810 and AO081_RS00645 and AO081_RS07590 and AO081_RS10745 | -
rxn10302_c0: anteisoheptadecanoyl-lipoteichoic acid synthesis (n=24), linked, glucose substituted | 24 UDP-glucose + Anteisoheptadecanoyllipoteichoic acid (n=24), linked, unsubstituted ⇌ 24 UDP + Anteisoheptadecanoyllipoteichoic acid (n=24), linked, glucose substituted | cytosol | 2.4.1.52 | AO081_RS02440 | -
rxn00058_c0: Ferrocytochrome-c:oxygen oxidoreductase | O2 + 4 H+ + 4 Cytochrome c2+ ⇌ 2 H2O + 4 Cytochrome c3+ | cytosol | 1.7.2.1, 1.9.3.1 | AO081_RS02225 or AO081_RS15005 or AO081_RS15015 or AO081_RS15000 or AO081_RS02235 or AO081_RS02235 | -
rxn05735_c0: aldehyde dehydrogenase (aminoacetaldehyde, NAD) | H2O + NAD + Aminoacetaldehyde → NADH + Glycine + 2 H+ | cytosol | - | AO081_RS26820 and AO081_RS05130 and AO081_RS09695 | -
rxn12643_c0: aminopeptidase | H2O + Ala-Leu → L-Alanine + L-Leucine | cytosol | 3.4.13.18 | (AO081_RS00670 and AO081_RS27990) or (AO081_RS30760 and AO081_RS31555) or (AO081_RS09480 and AO081_RS11485) or AO081_RS08660 or AO081_RS13470 or AO081_RS13470 | -
rxn10299_c0: myristoyl-lipoteichoic acid synthesis (n=24), linked, glucose substituted | 24 UDP-glucose + Myristoyllipoteichoic acid (n=24), linked, unsubstituted ⇌ 24 UDP + Myristoyllipoteichoic acid (n=24), linked, glucose substituted | cytosol | 2.4.1.52 | AO081_RS02440 | -
rxn05251_c0: FACOAL170(anteiso) | ATP + CoA + fa12 → PPi + AMP + fa12coa | cytosol | 6.2.1.3 | AO081_RS06420 and AO081_RS06905 and AO081_RS15290 and AO081_RS10535 and AO081_RS03750 and AO081_RS16555 and AO081_RS10420 | -
rxn13782_c0: Protein biosynthesis | → Protein biosynthesis | cytosol | - | AO081_RS00755 and AO081_RS07695 and AO081_RS02585 and AO081_RS02480 and AO081_RS32220 and AO081_RS04790 and AO081_RS04785 and AO081_RS00680 and AO081_RS15140 and AO081_RS00690 and AO081_RS00725 and AO081_RS32110 and AO081_RS10070 and AO081_RS15135 and AO081_RS09355 and AO081_RS02460 and AO081_RS03895 and AO081_RS00700 and AO081_RS32190 and AO081_RS23980 and AO081_RS08105 and AO081_RS00745 and AO081_RS07435 and AO081_RS01570 and AO081_RS00650 and AO081_RS06745 and AO081_RS08025 and AO081_RS00710 and AO081_RS00820 and AO081_RS00720 and AO081_RS00730 and AO081_RS00740 and AO081_RS06915 and AO081_RS00735 and AO081_RS00705 and AO081_RS00750 and AO081_RS08090 and AO081_RS00785 and AO081_RS00685 and AO081_RS32120 and AO081_RS08100 and AO081_RS08020 and AO081_RS01855 and AO081_RS05090 and AO081_RS04260 and AO081_RS06750 and AO081_RS00775 and AO081_RS05940 and AO081_RS00655 and AO081_RS00765 and AO081_RS16170 and AO081_RS07235 and AO081_RS10865 and AO081_RS02570 and AO081_RS04555 and AO081_RS00330 and AO081_RS00770 and AO081_RS03365 and AO081_RS00660 and AO081_RS00830 and AO081_RS00825 and AO081_RS16150 and AO081_RS04795 and AO081_RS00640 and AO081_RS05265 and AO081_RS00715 and AO081_RS03180 and AO081_RS05260 and AO081_RS00695 and AO081_RS00085 and AO081_RS00760 and AO081_RS04220 and AO081_RS08160 | -
rxn00137_c0: Adenosine 3',5'-bisphosphate 3'-phosphohydrolase | H2O + Adenosine 3-5-bisphosphate → Phosphate + AMP | cytosol | 3.1.3.7 | AO081_RS00360 | -
rxn10193_c0: Poly(glycerol-phosphate) alpha-glucosyltransferase | 45 UDP-glucose + Prenol-45n teichoic acid ⇌ 45 UDP + Prenol-45n teichoic acid-glucose substituted | cytosol | 2.4.1.52 | AO081_RS02440 | -
rxn10012_c0: acyl-CoA dehydrogenase (decanoyl-CoA) | NADH + H+ + (2E)-Decenoyl-CoA → NAD + Decanoyl-CoA | cytosol | - | AO081_RS03060 | -
rxn10305_c0: anteisopentadecanoyl-lipoteichoic acid synthesis (n=24), linked, glucose substituted | 24 UDP-glucose + Anteisopentadecanoyllipoteichoic acid (n=24), linked, unsubstituted ⇌ 24 UDP + Anteisopentadecanoyllipoteichoic acid (n=24), linked, glucose substituted | cytosol | 2.4.1.52 | AO081_RS02440 | -
rxn09996_c0: teichuronic acid (n=45), unlinked, GalNAc-GlcA repeated | 45 UDPglucuronate + 45 UDP-N-acetyl-D-galactosamine ⇌ 45 UDP + 45 UMP + teichuronic acid (GlcA + GalNac, 45 repeating unit) | cytosol | - | AO081_RS00400 | -
rxn02187_c0: 2-Acetolactate methylmutase | ALCTT ⇌ 2-Oxo-3-hydroxyisovalerate | cytosol | 5.4.99.3 | AO081_RS07730 | -
rxn05460_c0: 3-Oxooctodecanoyl-ACP:malonyl-[acyl-carrier-protein] C-acyltransferase (decarboxylating) | hexadecanoyl-acp + Malonyl-acyl-carrierprotein- → CO2 + ACP + 3-Oxooctodecanoyl-ACP | cytosol | 2.3.1.0 | AO081_RS07595 and AO081_RS14040 and AO081_RS10260 and AO081_RS13775 and AO081_RS07005 and AO081_RS07020 | -
rxn05461_c0: 3-Hydroxyoctodecanoyl-ACP:NADP+ oxidoreductase | NADPH + H+ + 3-Oxooctodecanoyl-ACP ⇌ NADP + 3-Hydroxyoctodecanoyl-ACP | cytosol | 1.1.1.0 | AO081_RS00885 and AO081_RS07025 and AO081_RS18530 and AO081_RS06965 and AO081_RS06025 and AO081_RS07010 | -
rxn10313_c0: isopentadecanoyl-lipoteichoic acid synthesis (n=24), linked, N-acetylglucosamine substituted | 24 UDP-N-acetylglucosamine + Isopentadecanoyllipoteichoic acid (n=24), linked, unsubstituted ⇌ 24 UDP + Isopentadecanoyllipoteichoic acid (n=24), linked, N-acetyl-D-glucosamine | cytosol | 2.7.8.- | AO081_RS13840 and AO081_RS12645 | -
rxn04132_c0: rxn04132 | H2O + 5-Hydroxyisourate → CO2 + H+ + (R)-Allantoin | cytosol | - | - | -
rxn00559_c0: D-mannose-6-phosphate aldose-ketose-isomerase | D-mannose-6-phosphate ⇌ D-fructose-6-phosphate | cytosol | 5.3.1.8 | AO081_RS25065 | -
rxn00547_c0: ATP:D-fructose 6-phosphotransferase | ATP + D-Fructose ⇌ ADP + H+ + D-fructose-6-phosphate | cytosol | 2.7.1.1, 2.7.1.4 | AO081_RS20980 | -
rxn00558_c0: D-glucose-6-phosphate aldose-ketose-isomerase | D-glucose-6-phosphate ⇌ D-fructose-6-phosphate | cytosol | 5.3.1.9 | AO081_RS09930 | -
rxn10310_c0: isoheptadecanoyl-lipoteichoic acid synthesis (n=24), linked, N-acetylglucosamine substituted | 24 UDP-N-acetylglucosamine + Isoheptadecanoyllipoteichoic acid (n=24), linked, unsubstituted ⇌ 24 UDP + Isoheptadecanoyllipoteichoic acid (n=24), linked, N-acetyl-D-glucosamine | cytosol | 2.7.8.- | AO081_RS13840 and AO081_RS12645 | -
rxn05247_c0: FACOAL140(ISO) | ATP + CoA + fa1 → PPi + AMP + fa1coa | cytosol | 6.2.1.3 | AO081_RS06420 and AO081_RS15290 and AO081_RS06905 and AO081_RS10535 and AO081_RS03750 and AO081_RS16555 and AO081_RS10420 | -
rxn10303_c0: isotetradecanoyl-lipoteichoic acid synthesis (n=24), linked, glucose substituted | 24 UDP-glucose + Isotetradecanoyllipoteichoic acid (n=24), linked, unsubstituted ⇌ 24 UDP + Isotetradecanoyllipoteichoic acid (n=24), linked, glucose substituted | cytosol | 2.4.1.52 | AO081_RS02440 | -
rxn09978_c0: beta-glucosidase (methyl-alpha-D-glucoside) | H2O + alpha-Methyl-D-glucoside ⇌ D-Glucose + Methanol | cytosol | 3.2.1.21 | AO081_RS27690 and AO081_RS29000 and AO081_RS27220 and AO081_RS30085 and AO081_RS26840 and AO081_RS18670 and AO081_RS10195 and AO081_RS20235 and AO081_RS26315 and AO081_RS13625 and AO081_RS30130 and AO081_RS28510 and AO081_RS18105 and AO081_RS26705 | -
rxn00223_c0: D-glucose aldose-ketose-isomerase | D-Glucose ⇌ D-Fructose | cytosol | 5.3.1.5 | AO081_RS25910 | -
rxn09979_c0: beta-glucosidase | H2O + beta-Methylglucoside ⇌ D-Glucose + Methanol | cytosol | 3.2.1.21 | AO081_RS27690 and AO081_RS29000 and AO081_RS27220 and AO081_RS30085 and AO081_RS26840 and AO081_RS18670 and AO081_RS10195 and AO081_RS20235 and AO081_RS26315 and AO081_RS13625 and AO081_RS30130 and AO081_RS28510 and AO081_RS18105 and AO081_RS26705 | -
rxn05445_c0: 4-methyl-trans-pent-2-enoyl-ACP:NAD+ oxidoreductase (A-specific) | NADH + H+ + 4-methyl-trans-pent-2-enoyl-ACP → NAD + 4-methyl-pentanoyl-ACP | cytosol | 1.3.1.0 | AO081_RS04595 | -
rxn05413_c0: 4-methyl-pentanoyl-ACP:malonyl-[acyl-carrier-protein] C-acyltransferase (decarboxylating) | Malonyl-acyl-carrierprotein- + 4-methyl-pentanoyl-ACP → CO2 + ACP + 6-methyl-3-oxo-heptanoyl-ACP | cytosol | 2.3.1.0 | AO081_RS07595 and AO081_RS14040 and AO081_RS10260 and AO081_RS13775 and AO081_RS07005 and AO081_RS07020 | -
rxn05414_c0: 6-methyl-3-oxo-heptanoyl-ACP:NADP+ oxidoreductase | NADPH + H+ + 6-methyl-3-oxo-heptanoyl-ACP ⇌ NADP + 6-methyl-3-hydroxy-heptanoyl-ACP | cytosol | 1.1.1.0 | AO081_RS00885 and AO081_RS18530 and AO081_RS07025 and AO081_RS06965 and AO081_RS06025 and AO081_RS07010 | -
rxn05449_c0: 12-methyl-trans-tridec-2-enoyl-ACP:NAD+ oxidoreductase (A-specific) | NADH + H+ + 12-methyl-trans-tridec-2-enoyl-ACP → NAD + 12-methyl-tridecanoyl-ACP | cytosol | 1.3.1.0 | AO081_RS04595 | -
rxn05429_c0: 12-methyl-tridecanoyl-ACP:malonyl-[acyl-carrier-protein] C-acyltransferase (decarboxylating) | Malonyl-acyl-carrierprotein- + 12-methyl-tridecanoyl-ACP → CO2 + ACP + 14-methyl-3-oxo-pentadecanoyl-ACP | cytosol | 2.3.1.0 | AO081_RS07595 and AO081_RS14040 and AO081_RS10260 and AO081_RS13775 and AO081_RS07005 and AO081_RS07020 | -
rxn05430_c0: 14-methyl-3-oxo-pentadecanoyl-ACP:NADP+ oxidoreductase | NADPH + H+ + 14-methyl-3-oxo-pentadecanoyl-ACP ⇌ NADP + 14-methyl-3-hydroxy-pentadecanoyl-ACP | cytosol | 1.1.1.0 | AO081_RS00885 and AO081_RS18530 and AO081_RS07025 and AO081_RS06965 and AO081_RS06025 and AO081_RS07010 | -
rxn00743_c0: Glycerone phosphate phosphohydrolase (alkaline optimum) | H2O + Glycerone-phosphate → Phosphate + Glycerone | cytosol | 3.1.3.1, 3.1.3.2 | AO081_RS20780 | -
rxn10202_c0: glycerol-3-phosphate: acyl-coa acyltransferase (16:0) | H+ + Glycerol-3-phosphate + Palmitoyl-CoA → CoA + 1-hexadecanoyl-sn-glycerol 3-phosphate | cytosol | 2.3.1.15 | AO081_RS12975 | -
rxn10211_c0: palmitoyl-1-acylglycerol-3-phosphate O-acyltransferase | Palmitoyl-CoA + 1-hexadecanoyl-sn-glycerol 3-phosphate → CoA + 1,2-dihexadecanoyl-sn-glycerol 3-phosphate | cytosol | 2.3.1.51 | AO081_RS07430 | -
rxn05252_c0: FACOAL170(ISO) | ATP + CoA + fa11 → PPi + AMP + fa11coa | cytosol | 6.2.1.3 | AO081_RS06420 and AO081_RS15290 and AO081_RS06905 and AO081_RS10535 and AO081_RS03750 and AO081_RS16555 and AO081_RS10420 | -
rxn10306_c0: isohexadecanoyl-lipoteichoic acid synthesis (n=24), linked, glucose substituted | 24 UDP-glucose + Isohexadecanoyllipoteichoic acid (n=24), linked, unsubstituted ⇌ 24 UDP + Isohexadecanoyllipoteichoic acid (n=24), linked, glucose substituted | cytosol | 2.4.1.52 | AO081_RS02440 | -
rxn10301_c0: isoheptadecanoyl-lipoteichoic acid synthesis (n=24), linked, glucose substituted | 24 UDP-glucose + Isoheptadecanoyllipoteichoic acid (n=24), linked, unsubstituted ⇌ 24 UDP + Isoheptadecanoyllipoteichoic acid (n=24), linked, glucose substituted | cytosol | 2.4.1.52 | AO081_RS02440 | -
rxn10309_c0: stearoyl-lipoteichoic acid synthesis (n=24), linked, N-acetylglucosamine substituted | 24 UDP-N-acetylglucosamine + Stearoyllipoteichoic acid (n=24), linked, unsubstituted ⇌ 24 UDP + Stearoyllipoteichoic acid (n=24), linked, N-acetyl-D-glucosamine | cytosol | 2.7.8.- | AO081_RS13840 and AO081_RS12645 | -
rxn05249_c0: FACOAL150(ISO) | ATP + CoA + fa3 → PPi + AMP + fa3coa | cytosol | 6.2.1.3 | AO081_RS06420 and AO081_RS06905 and AO081_RS15290 and AO081_RS10535 and AO081_RS10420 and AO081_RS16555 and AO081_RS03750 | -
rxn01241_c0: Dihydrolipoamide:NAD+ oxidoreductase | NAD + Dihydrolipoamide ⇌ NADH + H+ + Lipoamide | cytosol | 1.8.1.4 | AO081_RS00880 or AO081_RS00880 or AO081_RS03235 | -
rxn10315_c0: isohexadecanoyl-lipoteichoic acid synthesis (n=24), linked, N-acetylglucosamine substituted | 24 UDP-N-acetylglucosamine + Isohexadecanoyllipoteichoic acid (n=24), linked, unsubstituted ⇌ 24 UDP + Isohexadecanoyllipoteichoic acid (n=24), linked, N-acetyl-D-glucosamine | cytosol | 2.7.8.- | AO081_RS13840 and AO081_RS12645 | -
rxn05447_c0: 8-methyl-trans-non-2-enoyl-ACP:NAD+ oxidoreductase (A-specific) | NADH + H+ + 8-methyl-trans-non-2-enoyl-ACP → NAD + 8-methyl-nonanoyl-ACP | cytosol | 1.3.1.0 | AO081_RS04595 | -
rxn05421_c0: 8-methyl-nonanoyl-ACP:malonyl-[acyl-carrier-protein] C-acyltransferase (decarboxylating) | Malonyl-acyl-carrierprotein- + 8-methyl-nonanoyl-ACP → CO2 + ACP + 10-methyl-3-oxo-undecanoyl-ACP | cytosol | 2.3.1.0 | AO081_RS07595 and AO081_RS14040 and AO081_RS10260 and AO081_RS13775 and AO081_RS07005 and AO081_RS07020 | -
rxn05422_c0: 10-methyl-3-oxo-undecanoyl-ACP:NADP+ oxidoreductase | NADPH + H+ + 10-methyl-3-oxo-undecanoyl-ACP ⇌ NADP + 10-methyl-3-hydroxy-undecanoyl-ACP | cytosol | 1.1.1.0 | AO081_RS00885 and AO081_RS18530 and AO081_RS07025 and AO081_RS06965 and AO081_RS06025 and AO081_RS07010 | -
rxn05740_c0: 1,4-alpha-glucan-branching enzyme | Phosphate + Glycogen ⇌ Glucose-1-phosphate + glycogen(n-1) | cytosol | - | AO081_RS02335 | -
rxn10013_c0: acyl-CoA dehydrogenase (dodecanoyl-CoA) | NADH + H+ + (2E)-Dodecenoyl-CoA → NAD + Lauroyl-CoA | cytosol | - | AO081_RS03060 | -
rxn04133_c0: rxn04133 | H2O + 5-Hydroxyisourate → CO2 + H+ + Allantoin | cytosol | - | - | -
rxn00231_c0: Acetamide amidohydrolase | H2O + Acetamide → NH3 + Acetate | cytosol | 3.5.1.4 | AO081_RS14210 | -
rxn10300_c0: stearoyl-lipoteichoic acid synthesis (n=24), linked, glucose substituted | 24 UDP-glucose + Stearoyllipoteichoic acid (n=24), linked, unsubstituted ⇌ 24 UDP + Stearoyllipoteichoic acid (n=24), linked, glucose substituted | cytosol | 2.4.1.52 | AO081_RS02440 | -
rxn10308_c0: myristoyl-lipoteichoic acid synthesis (n=24), linked, N-acetylglucosamine substituted | 24 UDP-N-acetylglucosamine + Myristoyllipoteichoic acid (n=24), linked, unsubstituted ⇌ 24 UDP + Myristoyllipoteichoic acid (n=24), linked, N-acetyl-D-glucosamine | cytosol | 2.7.8.- | AO081_RS13840 and AO081_RS12645 | -
rxn06526_c0: protein-dithiol:NADP+ oxidoreductase | NADP + Protein dithiol ⇌ NADPH + H+ + Protein disulfide | cytosol | 1.8.1.8 | AO081_RS03600 | -
rxn05464_c0: trans-Octodec-2-enoyl-ACP:NAD+ oxidoreductase (A-specific) | NADH + H+ + trans-Octodec-2-enoyl-ACP → NAD + Octodecanoyl-ACP | cytosol | 1.3.1.0 | AO081_RS04595 | -
rxn01923_c0: 2-Methylpropanoyl-CoA:oxygen 2,3-oxidoreductase | O2 + 2 Isobutyryl-CoA → 2 H2O + 2 Methacrylyl-CoA | cytosol | 1.3.99.2 | AO081_RS05820 and AO081_RS00145 | -
rxn10312_c0: isotetradecanoyl-lipoteichoic acid synthesis (n=24), linked, N-acetylglucosamine substituted | 24 UDP-N-acetylglucosamine + Isotetradecanoyllipoteichoic acid (n=24), linked, unsubstituted ⇌ 24 UDP + Isotetradecanoyllipoteichoic acid (n=24), linked, N-acetyl-D-glucosamine | cytosol | 2.7.8.- | AO081_RS13840 and AO081_RS12645 | -
rxn12224_c0: 2-octaprenyl-6-methoxyphenol hydroxylase | O2 + 2-Octaprenyl-6-methoxyphenol → H2O + 2-Octaprenyl-6-methoxy-1,4-benzoquinone | cytosol | - | - | -
rxn00125_c0: S-Adenosyl-L-methionine hydrolase | H+ + 5-Methylthioadenosine + L-Homoserine → H2O + S-Adenosyl-L-methionine | cytosol | 3.3.1.2 | - | -
rxn10336_c0: stearoyl-cardiolipin synthase | 2 Phosphatidylglycerol dioctadecanoyl → Glycerol + Stearoylcardiolipin (B. subtilis) | cytosol | - | - | -
rxn12008_c0: rxn12008 | Isopentenyldiphosphate + all-trans-Heptaprenyl diphosphate → PPi + H+ + Farnesylfarnesylgeraniol | cytosol | 2.5.1.- | - | -
rxn12239_c0: 4-hydroxy-benzyl-alcohol dehydrogenase | NAD + 4-Hydroxy-benzylalcohol → NADH + H+ + p-Hydroxybenzaldehyde | cytosol | - | - | -
rxn05938_c0: pyruvate ferredoxin oxidoreductase | CO2 + Acetyl-CoA + H+ + Reducedferredoxin ⇌ CoA + Pyruvate + Oxidizedferredoxin | cytosol | 1.2.7.1 | AO081_RS15705 | -
rxn02185_c0: 2-Acetolactate pyruvate-lyase (carboxylating) | TPP + ALCTT ⇌ Pyruvate + 2-Hydroxyethyl-ThPP | cytosol | 2.2.1.6 | AO081_RS07735 and AO081_RS07740 | -
rxn03194_c0: (S)-2-Aceto-2-hydroxybutanoate pyruvate-lyase (carboxylating) | 2-Oxobutyrate + 2-Hydroxyethyl-ThPP ⇌ TPP + 2-Aceto-2-hydroxybutanoate | cytosol | 2.2.1.6 | AO081_RS07735 and AO081_RS07740 | -
rxn05902_c0: sulphite reductase | 3 H2O + H2S + 3 Oxidizedferredoxin ⇌ 6 H+ + Sulfite + 3 Reducedferredoxin | cytosol | 1.8.7.1 | AO081_RS25015 | -
rxn07438_c0: peptide-methionine:thioredoxin-disulfide S-oxidoreductase | H2O + trdox + Peptide-L-methionine ⇌ trdrd + Peptide-L-methionine (R)-S-oxide | cytosol | 1.8.4.12 | AO081_RS05750 | -
rxn09296_c0: hydrogen peroxide reductase (thioredoxin) | H2O2 + trdrd → 2 H2O + trdox | cytosol | 1.11.1.- | AO081_RS07690 and AO081_RS01885 and AO081_RS15570 and AO081_RS15585 and AO081_RS05880 | -